Redox homeostasis > thiol-based redox regulation > thioredoxin activities > atypical thioredoxin *(CXXS1)
Solanum tuberosum, MapMan bin assignment (Mercator4 v7, UniTato)

Identifier: 9.3.3.11
Parent bin: Redox homeostasis > thiol-based redox regulation > thioredoxin activities

Genes assigned to this bin (1):
- Soltu.DM.02G019520
